Protoporphyrin-IX biosynthesis in Solemya elarraichensis gill symbiont

Class: Porphyrin-containing compound metabolism. Proteins placed by automatic annotation (unreviewed entries).

Sub-pathway: 5-aminolevulinate from L-glutamyl-tRNA(Glu)
Step 1 of 2: glutamyl-tRNA reductase (EC 1.2.1.70). Genes: hemA (BOW52_05600, A0A1T2L6D4)
  (S)-4-amino-5-oxopentanoate + tRNA(Glu) + NADP(+) = L-glutamyl-tRNA(Glu) + NADPH + H(+) [RHEA:12344]

Sub-pathway: coproporphyrinogen-III from 5-aminolevulinate
Step 1 of 4: porphobilinogen synthase (EC 4.2.1.24). Genes: BOW52_01725 (A0A1T2LCA0)
  2 5-aminolevulinate = porphobilinogen + 2 H2O + H(+) [RHEA:24064]
Step 2 of 4: hydroxymethylbilane synthase (EC 2.5.1.61). Genes: hemC (BOW52_03530, A0A1T2LBC1)
  4 porphobilinogen + H2O = hydroxymethylbilane + 4 NH4(+) [RHEA:13185]
Step 3 of 4: uroporphyrinogen-III synthase (EC 4.2.1.75). Genes: BOW52_03525 (A0A1T2LAX8)
  hydroxymethylbilane = uroporphyrinogen III + H2O [RHEA:18965]

Sub-pathway: protoporphyrinogen-IX from coproporphyrinogen-III (AdoMet route)
Step 1 of 1: coproporphyrinogen dehydrogenase (EC 1.3.98.3). Genes: BOW52_00220 (A0A1T2LDI9)
  coproporphyrinogen III + 2 S-adenosyl-L-methionine = protoporphyrinogen IX + 2 5'-deoxyadenosine + 2 L-methionine + 2 CO2 [RHEA:15425]

Sub-pathway: protoporphyrinogen-IX from coproporphyrinogen-III (O2 route)
Step 1 of 1: coproporphyrinogen oxidase (EC 1.3.3.3). Genes: hemF (BOW52_00195, A0A1T2LDE2)
  coproporphyrinogen III + O2 + 2 H(+) = protoporphyrinogen IX + 2 CO2 + 2 H2O [RHEA:18257]

Sub-pathway: protoporphyrin-IX from protoporphyrinogen-IX
Step 1 of 1. Genes: BOW52_01180 (A0A1T2LD54)
  protoporphyrinogen IX + 3 A = protoporphyrin IX + 3 AH2 [RHEA:62000]

Not placed at a step:
Other members. Genes: BOW52_11000 (A0A1T2KT55)
